Aminobenzoate degradation in Gordonia rubripertincta NBRC 101908
Subsystem of AGORA2 Gordonia rubripertincta NBRC 101908, a genome-scale metabolic model of Gordonia rubripertincta NBRC 101908, version 2.01. It holds 3 reactions and 4 genes.
Reactions are grouped by the subsystem they have in other AGORA2 strains.

reaction | equation | compartment | EC | gene rule | PMID
4HBZCL: 4 hydroxybenzoate carboxy lyase phenol forming | 4-hydroxybenzoate + H+ <=> CO2 + Phenol | cytoplasm | - | g.23931.CDS.2392 | -
4NTPPH2: 4-Nitrophenyl phosphate phosphohydrolase | 4-nitrophenyl phosphate(2-) + H2O => H+ + phosphate + 4-Hydroxynitrobenzene, p-Nitrophenol | cytoplasm | 3.1.3.1, 3.1.3.2, 3.1.3.41 | g.23931.CDS.1913 | -
BZAMAH: Acylamide aminohydrolase | Benzamide + H2O => benzoate + Ammonium | cytoplasm | 3.5.1.4 | g.23931.CDS.918 or g.23931.CDS.197 | -